Organism: Hypsizygus marmoreus. Proteins placed by automatic annotation (unreviewed entries).

Member: glutamate synthase (NADH) (EC 1.4.1.14). Genes: glt1 (Hypma_011463, A0A369JMN6)
  2 L-glutamate + NAD(+) = L-glutamine + 2-oxoglutarate + NADH + H(+) [RHEA:13753]

Pathway: nitrogen metabolism (energy metabolism) in Hypsizygus marmoreus.
